One subsystem of Gut microbiome atlas model msp_0088, a genome-scale metabolic model of Butyricimonas sp. Marseille-P3923 (metagenomic species pangenome msp_0088): 4 reactions.
The model file names no subsystems; reactions are grouped by the subsystem or pathway that their identifiers have in BiGG, VMH, KEGG or MetaCyc, so a group may be only a fragment of its pathway.

1. (R)-2-Methylmalate hydro-lyase, EC 4.2.1.35
   D-Citramalate ⇌ H2O + Citraconate  (cytosol)

2. rxn02751
   H2O + Citraconate ⇌ D-erythro-3-Methylmalate  (cytosol)

3. 2-Isopropylmalate hydro-lyase, EC 4.2.1.33
   2-Isopropylmalate ⇌ H2O + 2-Isopropylmaleate  (cytosol)

4. 3-Isopropylmalate hydro-lyase, EC 4.2.1.33
   3-Isopropylmalate ⇌ H2O + 2-Isopropylmaleate  (cytosol)

Subsystem: Valine, leucine and isoleucine biosynthesis